# Chloroalkane and chloroalkene degradation - Clostridium septicum
KEGG pathway csep00625
Organism: Clostridium septicum (Prokaryotes > Bacteria > Clostridia > Clostridium)
Projected from a reference pathway through KEGG orthologs, so not all of it need apply to this organism.
Class: Metabolism > Xenobiotics biodegradation and metabolism

[Reactions]
* Chloroacetaldehyde => Chloroacetic acid. Chloroacetaldehyde + NAD+ + H2O <=> Chloroacetic acid + NADH + H+ (R05286, EC 1.2.1.3). Catalysed by aldehyde dehydrogenase (NAD+): CP523_09520.
* trans-3-Chloro-2-propene-1-ol => trans-3-Chloroallyl aldehyde. trans-3-Chloro-2-propene-1-ol + NAD+ <=> trans-3-Chloroallyl aldehyde + NADH + H+ (R05233, EC 1.1.1.1). Catalysed by acetaldehyde dehydrogenase / alcohol dehydrogenase: CP523_01205.
* trans-3-Chloroallyl aldehyde => trans-3-Chloroacrylic acid. trans-3-Chloroallyl aldehyde + H2O <=> trans-3-Chloroacrylic acid + 2 H+ (R05237, EC 1.2.1.3). Catalysed by aldehyde dehydrogenase (NAD+): CP523_09520.
* cis-3-Chloro-2-propene-1-ol => cis-3-Chloroallyl aldehyde. cis-3-Chloro-2-propene-1-ol + NAD+ <=> cis-3-Chloroallyl aldehyde + NADH + H+ (R05234, EC 1.1.1.1). Catalysed by acetaldehyde dehydrogenase / alcohol dehydrogenase: CP523_01205.
* cis-3-Chloroallyl aldehyde => cis-3-Chloroacrylic acid. cis-3-Chloroallyl aldehyde + H2O <=> cis-3-Chloroacrylic acid + 2 H+ (R05238, EC 1.2.1.3). Catalysed by aldehyde dehydrogenase (NAD+): CP523_09520.
* Acetylene => Ethylene. Acetylene + Reduced ferredoxin + 2 H+ + ATP + H2O <=> Ethylene + Oxidized ferredoxin + ADP + Orthophosphate (R05496, EC 1.18.6.1). Catalysed by nitrogenase iron protein NifH: CP523_11315.
